Sulfur metabolism in unclassified Lachnospiraceae (metagenomic species pangenome msp_1020)
Subsystem of Gut microbiome atlas model msp_1020, a genome-scale metabolic model of unclassified Lachnospiraceae (metagenomic species pangenome msp_1020). It holds 4 reactions.
The model file names no subsystems; reactions are grouped by the subsystem or pathway that their identifiers have in BiGG, VMH, KEGG or MetaCyc, so a group may be only a fragment of its pathway.

1. 3'-Phospho-5'-adenylyl sulfate 3'(2')-phosphohydrolase (rxn00360), EC 3.1.3.7
   H2O + 3-phosphoadenylylsulfate -> Phosphate + H+ + APS  (cytosol)

2. Sulfur:oxygen oxidoreductase (rxn00565), EC 1.13.11.18
   H2O + O2 + S -> H+ + Sulfite  (cytosol)

3. hydrogen-sulfide:NADP+ oxidoreductase (rxn00623), EC 1.8.1.2, 1.8.2.2
   3 NADPH + 4 H+ + Sulfite -> 3 H2O + 3 NADP + H2S  (cytosol)

4. Hydrogen-sulfide:ferredoxin oxidoreductase (rxn14057), EC 1.8.7.1
   6 H+ + Sulfite + 6 Reducedferredoxin -> 3 H2O + H2S + 6 Oxidizedferredoxin  (cytosol)